# Phenylalanine, tyrosine and tryptophan biosynthesis - Malassezia restricta
KEGG pathway mrt00400
Organism: Malassezia restricta (Eukaryotes > Fungi > Basidiomycetes > Malasseziomycetes)
Genes are placed on KEGG's reference pathway by orthology. The organism may not use every step.
Class: Metabolism > Amino acid metabolism

[Shikimate pathway, phosphoenolpyruvate + erythrose-4P => chorismate (module M00022, complete in this genome)]
Step 1: Phosphoenolpyruvate + D-Erythrose 4-phosphate => 2-Dehydro-3-deoxy-D-arabino-heptonate 7-phosphate. Phosphoenolpyruvate + D-Erythrose 4-phosphate + H2O <=> 2-Dehydro-3-deoxy-D-arabino-heptonate 7-phosphate + Orthophosphate (R01826, EC 2.5.1.54). Catalysed by 3-deoxy-7-phosphoheptulonate synthase: MRET_0613, MRET_3500.
Step 2: 2-Dehydro-3-deoxy-D-arabino-heptonate 7-phosphate => 3-Dehydroquinate. 2-Dehydro-3-deoxy-D-arabino-heptonate 7-phosphate <=> 3-Dehydroquinate + Orthophosphate (R03083, EC 4.2.3.4). Catalysed by pentafunctional AROM polypeptide: MRET_4221.
Step 3: 3-Dehydroquinate <=> 3-Dehydroshikimate. 3-Dehydroquinate <=> 3-Dehydroshikimate + H2O (R03084, EC 4.2.1.10). Catalysed by pentafunctional AROM polypeptide: MRET_4221.
Step 4: 3-Dehydroshikimate <=> Shikimate. Shikimate + NADP+ <=> 3-Dehydroshikimate + NADPH + H+ (R02413, EC 1.1.1.25). Catalysed by pentafunctional AROM polypeptide: MRET_4221.
Step 5: Shikimate => Shikimate 3-phosphate. ATP + Shikimate <=> ADP + Shikimate 3-phosphate (R02412, EC 2.7.1.71). Catalysed by pentafunctional AROM polypeptide: MRET_4221.
Step 6: Shikimate 3-phosphate <=> 5-O-(1-Carboxyvinyl)-3-phosphoshikimate. Phosphoenolpyruvate + Shikimate 3-phosphate <=> Orthophosphate + 5-O-(1-Carboxyvinyl)-3-phosphoshikimate (R03460, EC 2.5.1.19). Catalysed by pentafunctional AROM polypeptide: MRET_4221.
Step 7: 5-O-(1-Carboxyvinyl)-3-phosphoshikimate => Chorismate. 5-O-(1-Carboxyvinyl)-3-phosphoshikimate <=> Chorismate + Orthophosphate (R01714, EC 4.2.3.5). Catalysed by chorismate synthase: MRET_2982.

[Tryptophan biosynthesis, chorismate => tryptophan (module M00023, complete in this genome)]
Step 1: Chorismate => Anthranilate. Chorismate + Ammonia <=> Anthranilate + Pyruvate + H2O (R00985, EC 4.1.3.27). Catalysed by anthranilate synthase component I: MRET_4353; anthranilate synthase / indole-3-glycerol phosphate synthase / phosphoribosylanthranilate isomerase: MRET_1487. Alternatively: Chorismate + L-Glutamine <=> Anthranilate + Pyruvate + L-Glutamate (R00986, EC 4.1.3.27). Catalysed by anthranilate synthase component I: MRET_4353; anthranilate synthase / indole-3-glycerol phosphate synthase / phosphoribosylanthranilate isomerase: MRET_1487.
Step 2: Anthranilate <=> N-(5-Phospho-D-ribosyl)anthranilate. N-(5-Phospho-D-ribosyl)anthranilate + Diphosphate <=> Anthranilate + 5-Phospho-alpha-D-ribose 1-diphosphate (R01073, EC 2.4.2.18). Catalysed by anthranilate phosphoribosyltransferase: MRET_2996.
Step 3: N-(5-Phospho-D-ribosyl)anthranilate <=> 1-(2-Carboxyphenylamino)-1-deoxy-D-ribulose 5-phosphate (R03509, EC 5.3.1.24). Catalysed by anthranilate synthase / indole-3-glycerol phosphate synthase / phosphoribosylanthranilate isomerase: MRET_1487.
Step 4: 1-(2-Carboxyphenylamino)-1-deoxy-D-ribulose 5-phosphate <=> Indoleglycerol phosphate. 1-(2-Carboxyphenylamino)-1-deoxy-D-ribulose 5-phosphate <=> Indoleglycerol phosphate + CO2 + H2O (R03508, EC 4.1.1.48). Catalysed by anthranilate synthase / indole-3-glycerol phosphate synthase / phosphoribosylanthranilate isomerase: MRET_1487.
Step 5: Indoleglycerol phosphate <=> L-Tryptophan. L-Serine + Indoleglycerol phosphate <=> L-Tryptophan + D-Glyceraldehyde 3-phosphate + H2O (R02722, EC 4.2.1.20). Catalysed by tryptophan synthase: MRET_0428.

[Tyrosine biosynthesis, chorismate => HPP => tyrosine (module M00025, partly present)]
Step 1: Chorismate <=> Prephenate (R01715, EC 5.4.99.5). Catalysed by chorismate mutase: MRET_2221.
Step 2: Prephenate <=> 3-(4-Hydroxyphenyl)pyruvate. Prephenate + NADP+ <=> 3-(4-Hydroxyphenyl)pyruvate + CO2 + NADPH + H+ (R01730, EC 1.3.1.13). Catalysed by prephenate dehydrogenase (NADP+): MRET_0865.
Step 3: 3-(4-Hydroxyphenyl)pyruvate <=> L-Tyrosine. L-Tyrosine + 2-Oxoglutarate <=> 3-(4-Hydroxyphenyl)pyruvate + L-Glutamate (R00734, EC 2.6.1.1, 2.6.1.9). Catalysed by histidinol-phosphate aminotransferase: MRET_2463; aspartate aminotransferase, cytoplasmic: MRET_0908; aspartate aminotransferase, mitochondrial: MRET_2638.

[Further reactions]
* Phenylpyruvate <=> L-Phenylalanine. L-Phenylalanine + 2-Oxoglutarate <=> Phenylpyruvate + L-Glutamate (R00694, EC 2.6.1.1, 2.6.1.9). Catalysed by histidinol-phosphate aminotransferase: MRET_2463; aspartate aminotransferase, cytoplasmic: MRET_0908; aspartate aminotransferase, mitochondrial: MRET_2638.

[Modules complete in this genome]
* Shikimate pathway, phosphoenolpyruvate + erythrose-4P => chorismate (M00022)
* Tryptophan biosynthesis, chorismate => tryptophan (M00023)
